One subsystem of 159836.3 (emmamglass/ProbioticsAndWomensHealth), a genome-scale metabolic model of Megasphaera hominis: 16 reactions and 13 genes.
The model file names no subsystems; reactions are grouped by the subsystem or pathway that their identifiers have in BiGG, VMH, KEGG or MetaCyc, so a group may be only a fragment of its pathway.
The model names genes by KEGG entries, such as lacy:A4V08_20845. These are probably homologs, not this organism's own genes.

reaction | equation | compartment | EC | gene rule | PMID
5-Formyltetrahydrofolate Cyclo-Ligase | 5-Formyltetrahydrofolate + ATP -> 5-10-Methenyltetrahydrofolate + ADP + Phosphate | cytosol | 6.3.3.2 | lacy:A4V08_20845 or lpil:LIP_0154 | -
Methenyltetrahydrofolate Cyclohydrolase | H+ + 10-Formyltetrahydrofolate <-> H2O + 5-10-Methenyltetrahydrofolate | cytosol | 3.5.4.9 | mhw:ACT01_06385 | -
Methylenetetrahydrofolate Dehydrogenase (Nadp+) | NADPH + 5-10-Methenyltetrahydrofolate <-> NADP + 5-10-Methylenetetrahydrofolate | cytosol | 1.5.1.5 | mhw:ACT01_06385 | -
5-Methyltetrahydrofolate:Nad+ Oxidoreductase | 5-10-Methylenetetrahydrofolate + NADH + H+ <-> 5-Methyltetrahydrofolate + NAD | cytosol | 1.5.1.20 | mhw:ACT01_11940 or bbar:RHAL1_02630 | -
5,10-methylenetetrahydrofolate reductase (FADH)-(NADP) | NADPH + H+ + 5-10-Methylenetetrahydrofolate <-> NADP + 5-Methyltetrahydrofolate | cytosol | 1.5.1.20 | mhw:ACT01_11940 or bbar:RHAL1_02630 | -
N2-Formyl-N1-(5-phospho-D-ribosyl)glycinamide formyltransferase | 2 H+ + Tetrahydrofolate + N-Formyl-GAR <-> H2O + 5-10-Methenyltetrahydrofolate + GAR | cytosol | 2.1.2.2 | med:MELS_1628 | -
5-Formiminotetrahydrofolate ammonia-lyase (cyclizing) | 5-Formiminotetrahydrofolate + 2 H+ <-> NH3 + 5-10-Methenyltetrahydrofolate | cytosol | 4.3.1.4 | psub:Pelsub_P2340 | -
5-Formyltetrahydrofolate:L-glutamate N-formiminotransferase | L-Glutamate + 5-Formyltetrahydrofolate -> N-Formyl-L-glutamate + H+ + Tetrahydrofolate | cytosol | 2.1.2.5 | psub:Pelsub_P2340 | -
Formate--Tetrahydrofolate Ligase | Formate + Tetrahydrofolate + ATP <-> 10-Formyltetrahydrofolate + ADP + Phosphate | cytosol | 6.3.4.3 | mhw:ACT01_00485 or asac:ATHSA_0965 | -
10-Formyltetrahydrofolate:L-methionyl-tRNA N-formyltransferase | L-Methionyl-tRNA + 10-Formyltetrahydrofolate <-> N-Formylmethionyl-tRNA + H+ + Tetrahydrofolate | cytosol | 2.1.2.9 | mhw:ACT01_07820 or ean:Eab7_1776 or thef:E1B22_08265 | -
5,6,7,8-Tetrahydrofolate:Nadp+ Oxidoreductase | Folate + 2 NADPH + 2 H+ <-> 2 NADP + Tetrahydrofolate | cytosol | 1.5.1.3 | mhw:ACT01_05555 | -
5,6,7,8-tetrahydrofolate:NADP+ oxidoreductase | NADP + Tetrahydrofolate <-> NADPH + H+ + Dihydrofolate | cytosol | 1.5.1.3 | mhw:ACT01_05555 | -
Dihydrofolate:NAD+ oxidoreductase | NAD + Dihydrofolate <-> NADH + H+ + Folate | cytosol | 1.5.1.3 | mhw:ACT01_05555 | -
5,6,7,8-Tetrahydrofolate:NAD+ oxidoreductase | 2 NAD + Tetrahydrofolate <-> 2 NADH + 2 H+ + Folate | cytosol | 1.5.1.3 | mhw:ACT01_05555 | -
Dihydrofolate:NADP+ oxidoreductase | NADP + Dihydrofolate <-> NADPH + H+ + Folate | cytosol | 1.5.1.3 | mhw:ACT01_05555 | -
5,6,7,8-Tetrahydrofolate:NAD+ oxidoreductase | NADH + H+ + Dihydrofolate <-> NAD + Tetrahydrofolate | cytosol | 1.5.1.3 | mhw:ACT01_05555 | -

Subsystem: One carbon pool by folate